Transport in Conchiformibius kuhniae DSM 17694
Subsystem of EMBL GEMs Conchiformibius kuhniae DSM 17694, a genome-scale metabolic model of Conchiformibius kuhniae DSM 17694. It holds 43 reactions and 35 genes.
The model file names no subsystems; reactions are grouped by the subsystem or pathway that their identifiers have in BiGG, VMH, KEGG or MetaCyc, so a group may be only a fragment of its pathway.

1. 2 Phosphoglycolate transport inout via proton symport
   H+ [extracellular space] + 2-Phosphoglycolate [extracellular space] <=> 2-Phosphoglycolate [cytosol] + H+ [cytosol]

2. 5 Methylthio D ribose transport inout via proton symport
   5-Methylthio-D-ribose [extracellular space] + H+ [extracellular space] <=> 5-Methylthio-D-ribose [cytosol] + H+ [cytosol]

3. Adenosine transport in via proton symport
   Adenosine [extracellular space] + H+ [extracellular space] => Adenosine [cytosol] + H+ [cytosol]
   Genes: WP_027009132.1

4. L asparagine reversible transport via proton symport
   L-Asparagine [extracellular space] + H+ [extracellular space] <=> L-Asparagine [cytosol] + H+ [cytosol]

5. Cadminum transport out via antiport
   Cadmium [cytosol] + H+ [extracellular space] + Potassium [extracellular space] => H+ [cytosol] + Potassium [cytosol] + Cadmium [extracellular space]

6. Citrate transport in via Ni complex
   Citrate [extracellular space] + H+ [extracellular space] + Nickel [extracellular space] => Citrate [cytosol] + H+ [cytosol] + Nickel [cytosol]

7. Copper export via ATPase, EC 3.6.3.4
   ATP [cytosol] + Cu2+ [cytosol] + H2O [cytosol] => ADP [cytosol] + H+ [cytosol] + Phosphate [cytosol] + Cu2+ [extracellular space]
   Genes: WP_027009907.1

8. Cytidine transport in via proton symport
   Cytidine [extracellular space] + H+ [extracellular space] => Cytidine [cytosol] + H+ [cytosol]
   Genes: WP_027009132.1

9. D-alanine transport via proton symport
   D-Alanine [extracellular space] + H+ [extracellular space] <=> D-Alanine [cytosol] + H+ [cytosol]
   Genes: WP_027009279.1 or WP_027010065.1

10. Dodecanoate transport via proton symport
   Dodecanoate (n-C12:0) [periplasm] + H+ [periplasm] => Dodecanoate (n-C12:0) [cytosol] + H+ [cytosol]

11. D-serine transport via proton symport
   H+ [extracellular space] + D-Serine [extracellular space] <=> H+ [cytosol] + D-Serine [cytosol]

12. Iron (II) transport via ABC system
   ATP [cytosol] + H2O [cytosol] + Fe2+ [extracellular space] => ADP [cytosol] + Fe2+ [cytosol] + H+ [cytosol] + Phosphate [cytosol]
   Genes: WP_027010189.1 or WP_027010290.1

13. D-fructose transport via PEP:Pyr PTS
   Phosphoenolpyruvate [cytosol] + D-Fructose [extracellular space] => D-Fructose 1-phosphate [cytosol] + Pyruvate [cytosol]
   Genes: WP_027009429.1 or (WP_027009429.1 and WP_027009928.1 and WP_027009929.1)

14. D-galactose transport via ABC system, EC 3.6.3.17
   ATP [cytosol] + H2O [cytosol] + D-Galactose [extracellular space] => ADP [cytosol] + D-Galactose [cytosol] + H+ [cytosol] + Phosphate [cytosol]
   Genes: WP_027008925.1 and WP_034334250.1 and WP_034334252.1

15. D-glucuronate transport via proton symport, reversible
   D-Glucuronate [extracellular space] + H+ [extracellular space] <=> D-Glucuronate [cytosol] + H+ [cytosol]

16. L-glutamine transport via ABC system, EC 3.6.3.21
   ATP [cytosol] + H2O [cytosol] + L-Glutamine [extracellular space] => ADP [cytosol] + L-Glutamine [cytosol] + H+ [cytosol] + Phosphate [cytosol]
   Genes: WP_027009423.1 and WP_027009424.1 and WP_027009425.1

17. L glutamate transport via proton symport  reversible
   L-Glutamate [extracellular space] + H+ [extracellular space] <=> L-Glutamate [cytosol] + H+ [cytosol]
   Genes: WP_027009120.1

18. Na+/glutamate symport
   L-Glutamate [extracellular space] + Sodium [extracellular space] => L-Glutamate [cytosol] + Sodium [cytosol]
   Genes: WP_027009120.1

19. Glycine betaine transport via proton symport, reversible
   Glycine betaine [extracellular space] + H+ [extracellular space] <=> Glycine betaine [cytosol] + H+ [cytosol]
   Genes: WP_027008922.1

20. Glycerol transport via uniport (facilitated diffusion)
   Glycerol [extracellular space] => Glycerol [cytosol]
   Genes: WP_027008891.1

21. Hexadecanoate transport via proton symport
   H+ [periplasm] + Hexadecanoate (n-C16:0) [periplasm] => H+ [cytosol] + Hexadecanoate (n-C16:0) [cytosol]
   Genes: WP_027008736.1 or WP_027009688.1

22. L isoleucine reversible transport via proton symport
   H+ [extracellular space] + L-Isoleucine [extracellular space] <=> H+ [cytosol] + L-Isoleucine [cytosol]
   Genes: WP_027009060.1

23. Inositol transport in via proton symport
   H+ [extracellular space] + Myo-Inositol [extracellular space] <=> H+ [cytosol] + Myo-Inositol [cytosol]

24. L leucine reversible transport via proton symport
   H+ [extracellular space] + L-Leucine [extracellular space] <=> H+ [cytosol] + L-Leucine [cytosol]
   Genes: WP_027009060.1

25. L lysine transport out via proton antiport reversible
   L-Lysine [cytosol] + H+ [extracellular space] => H+ [cytosol] + L-Lysine [extracellular space]
   Genes: WP_051255505.1

26. MAN1P transport inout via proton symport
   H+ [extracellular space] + D-Mannose 1-phosphate [extracellular space] <=> H+ [cytosol] + D-Mannose 1-phosphate [cytosol]

27. MAN6P transport inout via proton symport
   H+ [extracellular space] + D-Mannose 6-phosphate [extracellular space] <=> H+ [cytosol] + D-Mannose 6-phosphate [cytosol]

28. L-methionine transport via ABC system
   ATP [cytosol] + H2O [cytosol] + L-Methionine [extracellular space] => ADP [cytosol] + H+ [cytosol] + L-Methionine [cytosol] + Phosphate [cytosol]
   Genes: WP_027010305.1 and WP_027010306.1 and WP_051255721.1

29. Magnesium transport in/out via permease (no H+)
   Magnesium [extracellular space] => Magnesium [cytosol]
   Genes: WP_027009401.1

30. Sodium proton antiporter (H:NA is 2)
   Sodium [cytosol] + 2 H+ [extracellular space] => 2 H+ [cytosol] + Sodium [extracellular space]
   Genes: WP_027009676.1

31. O-antigen unit (O5) translocase
   H+ [periplasm] + Undecaprenyl diphosphate galactose-rhamnose-mannose-abequose-acetyl [cytosol] => H+ [cytosol] + Undecaprenyl diphosphate galactose-rhamnose-mannose-abequose-acetyl [periplasm]

32. O-antigen unit (O5) translocase
   Undecaprenyl diphosphate galactose-rhamnose-mannose-abequose-acetyl [periplasm] => Undecaprenyl diphosphate galactose-rhamnose-mannose-abequose-acetyl [extracellular space]

33. Octadecanoate transport via proton symport
   H+ [periplasm] + Octadecanoate (n-C18:0) [periplasm] => H+ [cytosol] + Octadecanoate (n-C18:0) [cytosol]
   Genes: WP_084165922.1

34. Octadecenoate transport via proton symport
   H+ [periplasm] + Octadecenoate (n-C18:1) [periplasm] => H+ [cytosol] + Octadecenoate (n-C18:1) [cytosol]
   Genes: WP_084165922.1

35. PACt2r
   H+ [extracellular space] + Phenylacetic acid [extracellular space] <=> H+ [cytosol] + Phenylacetic acid [cytosol]

36. Phosphate transport in/out via three Na+ symporter
   3 Sodium [extracellular space] + Phosphate [extracellular space] => 3 Sodium [cytosol] + Phosphate [cytosol]
   Genes: WP_051255523.1

37. Putrescine transport via ABC system, EC 3.6.3.31
   ATP [cytosol] + H2O [cytosol] + Putrescine [extracellular space] => ADP [cytosol] + H+ [cytosol] + Phosphate [cytosol] + Putrescine [cytosol]
   Genes: WP_027009883.1 and WP_027009884.1 and WP_027009885.1 and WP_027010123.1

38. Sulfur diffusion
   Sulfur [extracellular space] <=> Sulfur [cytosol]
   Genes: none (spontaneous)

39. Thymidine transport in via proton symport
   H+ [extracellular space] + Thymidine [extracellular space] => H+ [cytosol] + Thymidine [cytosol]
   Genes: WP_027009132.1

40. L tryptophan reversible transport via proton symport
   H+ [extracellular space] + L-Tryptophan [extracellular space] <=> H+ [cytosol] + L-Tryptophan [cytosol]
   Genes: WP_034334281.1

41. Tetradecanoate transport via proton symport
   H+ [periplasm] + Tetradecanoate (n-C14:0) [periplasm] => H+ [cytosol] + Tetradecanoate (n-C14:0) [cytosol]

42. Uracil transport in via proton symport
   H+ [extracellular space] + Uracil [extracellular space] => H+ [cytosol] + Uracil [cytosol]
   Genes: WP_027009873.1

43. L valine reversible transport via proton symport
   H+ [extracellular space] + L-Valine [extracellular space] <=> H+ [cytosol] + L-Valine [cytosol]
   Genes: WP_027009060.1